GDP-L-fucose biosynthesis via de novo pathway in Cryobacterium lyxosi

Class: Nucleotide-sugar biosynthesis. Proteins placed by automatic annotation (unreviewed entries).

Sub-pathway: GDP-L-fucose from GDP-alpha-D-mannose
Step 2 of 2: GDP-L-fucose synthase (EC 1.1.1.271). Genes: fcl (E3T27_00175, A0A4R8ZLF8)
  GDP-beta-L-fucose + NADP(+) = GDP-4-dehydro-alpha-D-rhamnose + NADPH + H(+) [RHEA:18885]
